Ribosome 30S subunit in Allosaccharopolyspora coralli E2A

Genome GCF_009664835.1 (Actinomycetota); 20 of 21 orthologous groups present.

- RpsA, Ribosomal protein S1 (COG0539): GIY23_RS15035 (WP_154077234.1, 511 aa)
- RpsB, Ribosomal protein S2 (COG0052): GIY23_RS17205 (WP_154077603.1, 276 aa)
- RpsC, Ribosomal protein S3 (COG0092): GIY23_RS20200 (WP_154078099.1, 301 aa)
- RpsD, Ribosomal protein S4 or related protein (COG0522): GIY23_RS20080 (WP_154078079.1, 201 aa)
- RpsE, Ribosomal protein S5 (COG0098): GIY23_RS20145 (WP_154078088.1, 203 aa)
- RpsF, Ribosomal protein S6 (COG0360): GIY23_RS22290 (WP_154078436.1, 122 aa)
- RpsG, Ribosomal protein S7 (COG0049): GIY23_RS20250 (WP_154078108.1, 156 aa)
- RpsH, Ribosomal protein S8 (COG0096): GIY23_RS20160 (WP_154078091.1, 132 aa)
- RpsI, Ribosomal protein S9 (COG0103): GIY23_RS20000 (WP_228717412.1, 184 aa)
- RpsJ, Ribosomal protein S10 (COG0051): GIY23_RS20235 (WP_009948626.1, 101 aa)
- RpsK, Ribosomal protein S11 (COG0100): GIY23_RS20085 (WP_154078080.1, 134 aa)
- RpsL, Ribosomal protein S12 (COG0048): GIY23_RS20255 (WP_154078109.1, 124 aa)
- RpsM, Ribosomal protein S13 (COG0099): GIY23_RS20090 (WP_154078081.1, 126 aa)
- RpsN, Ribosomal protein S14 (COG0199): GIY23_RS20165 (WP_154078092.1, 61 aa)
- RpsO, Ribosomal protein S15P/S13E (COG0184): GIY23_RS16720 (WP_154077518.1, 89 aa)
- RpsP, Ribosomal protein S16 (COG0228): GIY23_RS17275 (WP_154077616.1, 160 aa)
- RpsQ, Ribosomal protein S17 (COG0186): GIY23_RS20185 (WP_154078096.1, 90 aa)
- RpsR, Ribosomal protein S18 (COG0238): GIY23_RS22280 (WP_154078434.1, 79 aa)
- RpsS, Ribosomal protein S19 (COG0185): GIY23_RS20210 (WP_154078101.1, 93 aa)
- RpsT, Ribosomal protein S20 (COG0268): GIY23_RS06540 (WP_154075837.1, 86 aa)
Not found in this genome: RpsU (COG0828)
